Pathway: Selenocompound metabolism - Flavobacterium faecale
KEGG pathway ffa00450
Organism: Flavobacterium faecale (Prokaryotes > Bacteria > Bacteroidota > Flavobacterium)
The steps and any description are KEGG's general ones. This genome's genes are matched to them by orthology.
Class: Metabolism > Metabolism of other amino acids

[Reactions]
L-Selenocysteine => L-Alanine + Hydrogen selenide. L-Selenocysteine + Reduced acceptor <=> Hydrogen selenide + L-Alanine + Acceptor (R03599, EC 4.4.1.16). Catalysed by cysteine desulfurase / selenocysteine lyase: FFWV33_04930.
Selenate => Adenylyl selenate. ATP + Selenate <=> Diphosphate + Adenylyl selenate (R04929, EC 2.7.7.4). Catalysed by sulfate adenylyltransferase subunit 1: FFWV33_06840; sulfate adenylyltransferase subunit 2: FFWV33_06835.
Selenohomocysteine => L-Selenomethionine. Selenohomocysteine + 5-Methyltetrahydropteroyltri-L-glutamate <=> L-Selenomethionine + Tetrahydropteroyltri-L-glutamate (R09365, EC 2.1.1.13, 2.1.1.14). Catalysed by 5-methyltetrahydrofolate--homocysteine methyltransferase: FFWV33_06860, FFWV33_06885; 5-methyltetrahydropteroyltriglutamate--homocysteine methyltransferase: FFWV33_10690.
L-Selenomethionine => Selenomethionyl-tRNA(Met). ATP + L-Selenomethionine + tRNA(Met) <=> AMP + Diphosphate + Selenomethionyl-tRNA(Met) (R04773, EC 6.1.1.10). Catalysed by methionyl-tRNA synthetase: FFWV33_03580.
Selenite => Hydrogen selenide. Hydrogen selenide + 3 NADP+ + 3 H2O <=> Selenite + 3 NADPH + 5 H+ (R03596, EC 1.8.1.9). Catalysed by thioredoxin reductase (NADPH): FFWV33_08605, FFWV33_06855, FFWV33_10370.
Methylselenic acid => Methaneselenol. 2 NADPH + 2 H+ + Methylselenic acid <=> 2 NADP+ + 2 H2O + Methaneselenol (R09372, EC 1.8.1.9). Catalysed by thioredoxin reductase (NADPH): FFWV33_08605, FFWV33_06855, FFWV33_10370.
